Organism: Erysipelothrix inopinata. Proteins placed by automatic annotation (unreviewed entries).

Sub-pathway: IMP from hypoxanthine
Step 1 of 1: hypoxanthine phosphoribosyltransferase (EC 2.4.2.8). Genes: hpt (H9L01_03380, A0A7G9S1S9)
  IMP + diphosphate = hypoxanthine + 5-phospho-alpha-D-ribose 1-diphosphate [RHEA:17973]
  GMP + diphosphate = guanine + 5-phospho-alpha-D-ribose 1-diphosphate [RHEA:25424]

Pathway: IMP biosynthesis via salvage pathway (purine metabolism) in Erysipelothrix inopinata.
